Methylamine degradation in Actinomyces graevenitzii C83

Class: One-carbon metabolism. Proteins placed by automatic annotation (unreviewed entries).

Other members. Genes: HMPREF0045_00741 (G9PER7)
